Organism: Moraxella catarrhalis BBH18, genome GCF_000092265.1 (Gammaproteobacteria); 10 of 12 orthologous groups of one pathway present.

- ArgA, N-acetylglutamate synthase (COG1246; EC 2.3.1.1): MCR_RS00535 (WP_003667278.1, 443 aa)
- ArgB, N-acetylglutamate kinase (COG0548; EC 2.7.2.8): MCR_RS00535 (WP_003667278.1, 443 aa), MCR_RS09355 (WP_041786814.1, 137 aa)
- ArgD, Acetylornithine aminotransferase (COG0160; EC 2.6.1.11): MCR_RS01675 (WP_003658912.1, 458 aa)
- ArgD, Acetylornithine aminotransferase (COG4992; EC 2.6.1.11;EC 2.6.1.17): MCR_RS05405 (WP_003657409.1, 82 aa), MCR_RS08485 (WP_013108271.1, 417 aa)
- ArgE, Acetylornithine deacetylase (COG0624; EC 3.5.1.16): MCR_RS01370 (WP_013107706.1, 394 aa)
- CarA, Carbamoylphosphate synthase small subunit (COG0505; EC 6.3.5.5): MCR_RS05090 (WP_041786805.1, 406 aa)
- CarB, Carbamoylphosphate synthase large subunit (COG0458; EC 6.3.5.5): MCR_RS05065 (WP_013108003.1, 1078 aa)
- ArgF, Ornithine carbamoyltransferase (COG0078; EC 2.1.3.3): MCR_RS03935 (WP_003658302.1, 307 aa)
- ArgG, Argininosuccinate synthase (COG0137; EC 6.3.4.5): MCR_RS06015 (WP_100188767.1, 453 aa)
- ArgH, Argininosuccinate lyase (COG0165; EC 4.3.2.1): MCR_RS00080 (WP_003662205.1, 466 aa)
Not found in this genome: ArgJ (COG1364), ArgC (COG0002)

Pathway or system: Arginine biosynthesis.
